L-glutamate degradation via mesaconate pathway in Natrinema hispanicum

Class: Amino-acid degradation. Proteins placed by automatic annotation (unreviewed entries).

Sub-pathway: acetate and pyruvate from L-glutamate
Step 1 of 4: methylaspartate mutase (EC 5.4.99.1). Genes: glmS (SAMN04488694_102184, A0A1I0A0V9), glmS (SAMN04488694_11049, A0A1I0G9N2), glmE (SAMN04488694_11050, A0A1I0GC62)
  (2S,3S)-3-methyl-L-aspartate = L-glutamate [RHEA:12857]
Step 2 of 4: methylaspartate ammonia-lyase (EC 4.3.1.2). Genes: SAMN04488694_11051 (A0A1G6MLS8)
  (2S,3S)-3-methyl-L-aspartate = mesaconate + NH4(+) [RHEA:12829]
